Complex: Predicted complex BSDC1-ERMAP-FAM199X
Organism: Homo sapiens
Complex Portal accession: CPX-24545

Components:
FAM199X (Protein FAM199X, UniProt Q6PEV8)
ERMAP (Erythroid membrane-associated protein, UniProt Q96PL5)
BSDC1 (BSD domain-containing protein 1, UniProt Q9NW68)

hu.MAP: huMAP3_01839.1
Evidence: machine learning method evidence used in automatic assertion (ECO:0008004)